Fatty acid elongation in Haloarcula marismortui (strain ATCC 43049 / DSM 3752 / JCM 8966 / VKM B-1809)
Subsystem of Path2Models BMID000000141097, a genome-scale metabolic model of Haloarcula marismortui (strain ATCC 43049 / DSM 3752 / JCM 8966 / VKM B-1809). It holds 14 reactions and 17 genes.
The model assigns no subsystems; reactions are grouped by the KEGG pathway of their KEGG reaction, so a group may be only a fragment of its pathway. Arrows are two-way because the pipeline did not curate directions.

1. butanoyl-CoA:acetyl-CoA C-butanoyltransferase (MNXR343_i), EC 2.3.1.155, 2.3.1.16, 2.3.1.9
   CoA + 3-oxohexanoyl-CoA ⇌ acetyl-CoA(4-) + butanoyl-CoA  (intracellular)
   Genes: RR_RS07985 [rrnAC0896] or RR_RS16545 [rrnAC2815] or RR_RS19530 [rrnAC3497] or RR_RS20720 [rrnB0240] or RR_RS20730 [rrnB0242] or RR_RS21005 [rrnB0309] or RR_RS08130 [rrnAC0929]

2. Hexanoyl-CoA:acetyl-CoA C-acyltransferase (MNXR344_i), EC 2.3.1.155, 2.3.1.16, 2.3.1.9
   CoA + 3-oxooctanoyl-CoA ⇌ acetyl-CoA(4-) + hexanoyl-CoA  (intracellular)
   Genes: RR_RS08130 [rrnAC0929]

3. Octanoyl-CoA:acetyl-CoA C-acyltransferase (MNXR345_i), EC 2.3.1.155, 2.3.1.16, 2.3.1.9
   CoA + 3-oxodecanoyl-CoA ⇌ acetyl-CoA(4-) + octanoyl-CoA(4-)  (intracellular)
   Genes: RR_RS08130 [rrnAC0929]

4. Decanoyl-CoA:acetyl-CoA C-acyltransferase (MNXR346_i), EC 2.3.1.155, 2.3.1.16, 2.3.1.9
   CoA + 3-oxolauroyl-CoA ⇌ acetyl-CoA(4-) + decanoyl-CoA  (intracellular)
   Genes: RR_RS08130 [rrnAC0929]

5. Lauroyl-CoA:acetyl-CoA C-acyltransferase (MNXR347_i), EC 2.3.1.155, 2.3.1.16, 2.3.1.9
   CoA + 3-oxotetradecanoyl-CoA ⇌ acetyl-CoA(4-) + lauroyl-CoA(4-)  (intracellular)
   Genes: RR_RS08130 [rrnAC0929]

6. myristoyl-CoA:acetylCoA C-myristoyltransferase (MNXR348_i), EC 2.3.1.155, 2.3.1.16, 2.3.1.9
   CoA + 3-oxopalmitoyl-CoA(4-) ⇌ acetyl-CoA(4-) + myristoyl-CoA(4-)  (intracellular)
   Genes: RR_RS08130 [rrnAC0929]

7. trans-Tetradec-2-enoyl-CoA reductase (MNXR15513_i), EC 1.3.1.38, 1.3.1.8
   H(+) + NADPH + trans-tetradec-2-enoyl-CoA ⇌ myristoyl-CoA(4-) + NADP(+)  (intracellular)
   Genes: RR_RS12815 [rrnAC1983] or RR_RS20815 [rrnB0264]

8. hexadecanoyl-CoA:NADP+ trans-2-oxidoreductase (MNXR14765_i), EC 1.3.1.38, 1.3.1.8
   H(+) + (E)-hexadec-2-enoyl-CoA + NADPH ⇌ NADP(+) + palmitoyl-CoA  (intracellular)
   Genes: RR_RS12815 [rrnAC1983] or RR_RS20815 [rrnB0264]

9. trans-Dodec-2-enoyl-CoA reductase (MNXR15466_i), EC 1.3.1.38, 1.3.1.8
   H(+) + NADPH + trans-dodec-2-enoyl-CoA(4-) ⇌ lauroyl-CoA(4-) + NADP(+)  (intracellular)
   Genes: RR_RS12815 [rrnAC1983] or RR_RS20815 [rrnB0264]

10. trans-Dec-2-enoyl-CoA reductase (MNXR15771_i), EC 1.3.1.38, 1.3.1.8
   H(+) + trans-dec-2-enoyl-CoA + NADPH ⇌ decanoyl-CoA + NADP(+)  (intracellular)
   Genes: RR_RS12815 [rrnAC1983] or RR_RS20815 [rrnB0264]

11. trans-Oct-2-enoyl-CoA reductase (MNXR11079_i), EC 1.3.1.38, 1.3.1.8
   H(+) + NADPH + trans-oct-2-enoyl-CoA ⇌ octanoyl-CoA(4-) + NADP(+)  (intracellular)
   Genes: RR_RS12815 [rrnAC1983] or RR_RS20815 [rrnB0264]

12. trans-Hex-2-enoyl-CoA reductase (MNXR11078_i), EC 1.3.1.38, 1.3.1.8
   H(+) + NADPH + trans-hex-2-enoyl-CoA ⇌ NADP(+) + hexanoyl-CoA  (intracellular)
   Genes: RR_RS12815 [rrnAC1983] or RR_RS20815 [rrnB0264]

13. Palmitoyl-CoA hydrolase (MNXR1988_i), EC 3.1.2.2, 3.1.2.22
   H2O + palmitoyl-CoA ⇌ H(+) + palmitate + CoA  (intracellular)
   Genes: RR_RS08790 [rrnAC1074] or MetaCyc_GJDH_387_MONOMER or MetaCyc_GJDH_2238_MONOMER

14. (S)-Hydroxydecanoyl-CoA hydro-lyase (MNXR1868_i), EC 4.2.1.17, 4.2.1.74
   H2O + trans-dec-2-enoyl-CoA ⇌ (S)-3-hydroxydecanoyl-CoA  (intracellular)
   Genes: MetaCyc_GJDH_3753_MONOMER or MetaCyc_GJDH_3768_MONOMER or MetaCyc_GJDH_740_MONOMER or MetaCyc_GJDH_1788_MONOMER or MetaCyc_GJDH_2243_MONOMER